Pathway: Base excision repair - Natronorubrum aibiense
KEGG pathway nas03410
Organism: Natronorubrum aibiense (Prokaryotes > Archaea > Methanobacteriota > Natronorubrum)
Derived from the reference map by orthology, which does not show that the pathway is active here.
Class: Genetic Information Processing > Replication and repair

## Genes
* GCU68_00585: 8-oxoguanine DNA glycosylase [K03660; EC 3.2.2.-, 4.2.99.18]
* nth (GCU68_11345): endonuclease III [K10773; EC 3.2.2.-, 4.2.99.18]
* GCU68_16590: endonuclease III [K10773; EC 3.2.2.-, 4.2.99.18]
* GCU68_15715: A/G-specific adenine glycosylase [K03575; EC 3.2.2.31]
* GCU68_05525: DNA polymerase sliding clamp [K04802]
* GCU68_11890: flap endonuclease-1 [K04799; EC 3.1.-.-]
* GCU68_14690: ATP-dependent DNA ligase [K10747; EC 6.5.1.1, 6.5.1.6, 6.5.1.7]
* GCU68_10560: DNA-3-methyladenine glycosylase 2 family protein [K01247; EC 3.2.2.21]
* GCU68_03025: uracil-DNA glycosylase [K21929; EC 3.2.2.27]
* GCU68_13705: uracil-DNA glycosylase [K21929; EC 3.2.2.27]
* GCU68_05515: uracil-DNA glycosylase [K21929; EC 3.2.2.27]
* GCU68_06705: uracil-DNA glycosylase [K21929; EC 3.2.2.27]
* GCU68_02125: deoxyribonuclease IV [K01151; EC 3.1.21.2]
* GCU68_05875: recombinase RecJ [K07462; EC 3.1.-.-]
* ligA (GCU68_05755): NAD-dependent DNA ligase LigA [K01972; EC 6.5.1.2]
